L-histidine biosynthesis in Flavisphingopyxis soli

Class: Amino-acid biosynthesis. Proteins placed by automatic annotation (unreviewed entries).

Sub-pathway: L-histidine from 5-phospho-alpha-D-ribose 1-diphosphate
Step 1 of 9: ATP phosphoribosyltransferase (EC 2.4.2.17). Genes: hisG (FSZ31_07385, A0A5C6U8R9)
  1-(5-phospho-beta-D-ribosyl)-ATP + diphosphate = 5-phospho-alpha-D-ribose 1-diphosphate + ATP [RHEA:18473]
Step 3 of 9: phosphoribosyl-AMP cyclohydrolase (EC 3.5.4.19); phosphoribosyl-ATP diphosphatase (EC 3.6.1.31). Genes: hisI (FSZ31_07355, A0A5C6UAJ1)
  1-(5-phospho-beta-D-ribosyl)-5'-AMP + H2O = 1-(5-phospho-beta-D-ribosyl)-5-[(5-phospho-beta-D-ribosylamino)methylideneamino]imidazole-4-carboxamide [RHEA:20049]
  1-(5-phospho-beta-D-ribosyl)-ATP + H2O = 1-(5-phospho-beta-D-ribosyl)-5'-AMP + diphosphate + H(+) [RHEA:22828]
Step 4 of 9: 1-(5-phosphoribosyl)-5-[(5-phosphoribosylamino)methylideneamino]imidazole-4-carboxamide isomerase (EC 5.3.1.16). Genes: hisA (FSZ31_07365, A0A5C6U770)
  1-(5-phospho-beta-D-ribosyl)-5-[(5-phospho-beta-D-ribosylamino)methylideneamino]imidazole-4-carboxamide = 5-[(5-phospho-1-deoxy-D-ribulos-1-ylimino)methylamino]-1-(5-phospho-beta-D-ribosyl)imidazole-4-carboxamide [RHEA:15469]
Step 5 of 9: imidazole glycerol-phosphate synthase (EC 4.3.2.10). Genes: hisF (FSZ31_07360, A0A5C6UA77)
  5-[(5-phospho-1-deoxy-D-ribulos-1-ylimino)methylamino]-1-(5-phospho-beta-D-ribosyl)imidazole-4-carboxamide + L-glutamine = D-erythro-1-(imidazol-4-yl)glycerol 3-phosphate + 5-amino-1-(5-phospho-beta-D-ribosyl)imidazole-4-carboxamide + L-glutamate + H(+) [RHEA:24793]
Step 5 of 9: imidazole glycerol-phosphate synthase (EC 4.3.2.10); glutaminase (EC 3.5.1.2). Genes: hisH (FSZ31_07370, A0A5C6UB71)
  5-[(5-phospho-1-deoxy-D-ribulos-1-ylimino)methylamino]-1-(5-phospho-beta-D-ribosyl)imidazole-4-carboxamide + L-glutamine = D-erythro-1-(imidazol-4-yl)glycerol 3-phosphate + 5-amino-1-(5-phospho-beta-D-ribosyl)imidazole-4-carboxamide + L-glutamate + H(+) [RHEA:24793]
  L-glutamine + H2O = L-glutamate + NH4(+) [RHEA:15889]
Step 6 of 9: imidazoleglycerol-phosphate dehydratase (EC 4.2.1.19); histidinol-phosphate transaminase (EC 2.6.1.9). Genes: hisC (FSZ31_07375, A0A5C6UAP0)
  D-erythro-1-(imidazol-4-yl)glycerol 3-phosphate = 3-(imidazol-4-yl)-2-oxopropyl phosphate + H2O [RHEA:11040]
  L-histidinol phosphate + 2-oxoglutarate = 3-(imidazol-4-yl)-2-oxopropyl phosphate + L-glutamate [RHEA:23744]
Step 9 of 9: histidinol dehydrogenase (EC 1.1.1.23). Genes: hisD (FSZ31_07380, A0A5C6U7G8)
  L-histidinol + 2 NAD(+) + H2O = L-histidine + 2 NADH + 3 H(+) [RHEA:20641]
